A KEGG organism pathway
Organism: Ralstonia pseudosolanacearum GMI1000 (Prokaryotes > Bacteria > Betaproteobacteria > Ralstonia)
Genes are placed on KEGG's reference pathway by orthology. The organism may not use every step.

Reaction sequence 1
1. D-Glucose 1-phosphate => dTDP-glucose. dTTP + D-Glucose 1-phosphate <=> Diphosphate + dTDP-glucose (R02328, EC 2.7.7.24). Catalysed by glucose-1-phosphate thymidylyltransferase: rfbA (RSc0684).
2. dTDP-glucose => dTDP-4-oxo-6-deoxy-D-glucose. dTDP-glucose <=> dTDP-4-oxo-6-deoxy-D-glucose + H2O (R06513, EC 4.2.1.46). Catalysed by dTDP-glucose 4,6-dehydratase: rfbB (RSc0682).
3. dTDP-4-oxo-6-deoxy-D-glucose <=> dTDP-4-dehydro-beta-L-rhamnose (R06514, EC 5.1.3.13). Catalysed by dTDP-4-dehydrorhamnose 3,5-epimerase: rfbC (RSc0685).
4. dTDP-4-dehydro-beta-L-rhamnose => dTDP-L-rhamnose. dTDP-L-rhamnose + NADP+ <=> dTDP-4-dehydro-beta-L-rhamnose + NADPH + H+ (R02777, EC 1.1.1.133). Catalysed by dTDP-4-dehydrorhamnose reductase: rfbD (RSc0683).

Further reactions
  D-Glucose 1-phosphate <=> D-Glucose 6-phosphate (R08639, EC 5.4.2.2). Catalysed by phosphomannomutase / phosphoglucomutase: RSc0691.
  1D-myo-Inositol 3-phosphate => myo-Inositol. 1D-myo-Inositol 3-phosphate + H2O <=> myo-Inositol + Orthophosphate (R01187, EC 3.1.3.25). Catalysed by myo-inositol-1(or 4)-monophosphatase: suhB (RSc1160).
  myo-Inositol => 2,4,6/3,5-Pentahydroxycyclohexanone. myo-Inositol + NAD+ <=> 2,4,6/3,5-Pentahydroxycyclohexanone + NADH + H+ (R01183, EC 1.1.1.18). Catalysed by myo-inositol 2-dehydrogenase / D-chiro-inositol 1-dehydrogenase: iolG (RSc1246).
  D-Glucose => D-Glucose 6-phosphate. ATP + D-Glucose <=> ADP + D-Glucose 6-phosphate (R00299, EC 2.7.1.2). Catalysed by glucokinase: glk (RSp1557).

The pathway described above: Streptomycin biosynthesis - Ralstonia pseudosolanacearum GMI1000
KEGG pathway rso00521
Class: Metabolism > Biosynthesis of other secondary metabolites

Modules complete in this genome
  dTDP-L-Rha biosynthesis, Glc-1P => dTDP-L-Rha (M00793)
